Ascorbate and aldarate metabolism - Temperatibacter marinus
KEGG pathway tmk00053
Organism: Temperatibacter marinus (Prokaryotes > Bacteria > Alphaproteobacteria > Temperatibacter)
The steps and any description are KEGG's general ones. This genome's genes are matched to them by orthology.
Class: Metabolism > Carbohydrate metabolism

## UDP-GlcA/GalA biosynthesis, UDP-Glc => UDP-GlcA => UDP-GalA (module M00999, complete in this genome)
1. UDP-glucose => UDP-glucuronate. UDP-glucose + H2O + 2 NAD+ <=> UDP-glucuronate + 2 NADH + 2 H+ (R00286, EC 1.1.1.22). Catalysed by UDPglucose 6-dehydrogenase: QGN29_01720.
2. UDP-glucuronate <=> UDP-D-galacturonate (R01385, EC 5.1.3.6). Catalysed by UDP-glucuronate 4-epimerase: QGN29_10665.

## Further reactions
  L-Gulonate <=> L-Gulono-1,4-lactone. L-Gulono-1,4-lactone + H2O <=> L-Gulonate (R02933, EC 3.1.1.17). Catalysed by gluconolactonase: QGN29_14245.
  GDP-mannose <=> GDP-L-galactose (R00889, EC 5.1.3.18). Catalysed by GDP-D-mannose 3', 5'-epimerase: QGN29_03040.
  D-Glucuronolactone <=> D-Glucarate. D-Glucuronolactone + NAD+ + 2 H2O <=> D-Glucarate + NADH + H+ (R02957, EC 1.2.1.3). Catalysed by aldehyde dehydrogenase (NAD+): QGN29_03480.
  2,5-Dioxopentanoate <=> 2-Oxoglutarate. 2,5-Dioxopentanoate + NADP+ + H2O <=> 2-Oxoglutarate + NADPH + H+ (R00264, EC 1.2.1.3). Catalysed by aldehyde dehydrogenase (NAD+): QGN29_03480.
  GDP-mannose <=> GDP-L-gulose (R07672, EC 5.1.3.18). Catalysed by GDP-D-mannose 3', 5'-epimerase: QGN29_03040.
  GDP-L-gulose <=> GDP-L-galactose (R07673, EC 5.1.3.-). Catalysed by GDP-D-mannose 3', 5'-epimerase: QGN29_03040.

## Modules complete in this genome
  UDP-GlcA/GalA biosynthesis, UDP-Glc => UDP-GlcA => UDP-GalA (M00999)
